Organism: Triticum aestivum
Source: MapMan bin assignment (PLAZA 5.0)

Component cpSRP43 (3):
- LOC123093610 (probable signal recognition particle 43 kDa protein, chloroplastic)
- LOC123105814 (probable signal recognition particle 43 kDa protein, chloroplastic)
- LOC123098881 (probable signal recognition particle 43 kDa protein, chloroplastic)

Component cpSRP54 (6):
- LOC123086496 (signal recognition particle 54 kDa protein, chloroplastic)
- LOC123086497 (signal recognition particle 54 kDa protein, chloroplastic)
- LOC123091497 (signal recognition particle 54 kDa protein, chloroplastic)
- LOC123091498 (signal recognition particle 54 kDa protein, chloroplastic)
- LOC123096458 (signal recognition particle 54 kDa protein, chloroplastic)
- LOC123096461 (signal recognition particle 54 kDa protein, chloroplastic)

MapMan bin: Protein translocation > chloroplast > thylakoid membrane SRP insertion system > SRP43-SRP54 transit complex
Identifier: 23.1.7.3
Parent bin: Protein translocation > chloroplast > thylakoid membrane SRP insertion system
Child terms with annotated genes: Protein translocation > chloroplast > thylakoid membrane SRP insertion system > SRP43-SRP54 transit complex > component cpSRP43 (3); Protein translocation > chloroplast > thylakoid membrane SRP insertion system > SRP43-SRP54 transit complex > component cpSRP54 (6)
